1802.11 (emmamglass/ProbioticsAndWomensHealth), a genome-scale metabolic model of Mycobacterium farcinogenes: subsystems with one or two reactions
The model file names no subsystems; reactions are grouped by the subsystem or pathway that their identifiers have in BiGG, VMH, KEGG or MetaCyc, so a group may be only a fragment of its pathway.
The model names genes by KEGG entries, such as afs:AFR_33170. These are probably homologs, not this organism's own genes.

- H+ + H2CO3 <-> H2O + CO2 in the cytosol. Carbonic acid hydro-lyase (EC 4.2.1.1), encoded by afs:AFR_33170 or mdx:BTO20_05655 or myv:G155_21535 or mrm:A7982_13556 or mbd:MEBOL_006903 or myv:G155_26795 or alg:AQULUS_11450.
Subsystem: cyanate degradation

- 2,4-Diaminopentanoate + H2O + NADP <-> 2-Amino-4-oxopentanoate + NADPH + NH3 + H+ in the cytosol. D-Threo-2,4-Diaminopentanoate:Nadp+ Oxidoreductase(Deaminating) (EC 1.4.1.12), encoded by myv:G155_23045 or mft:XA26_13190 or myv:G155_19500 or mphl:MPHLCCUG_02125 or myv:G155_01565 or mdu:MDUV_00200 or mft:XA26_12380 or myv:G155_18775 or myv:G155_06265 or mft:XA26_12390 or mft:XA26_32950 or msp:Mspyr1_49580 or myv:G155_02800.
- H2O + NAD + 2,4-Diaminopentanoate <-> NADH + NH3 + H+ + 2-Amino-4-oxopentanoate in the cytosol. D-threo-2,4-diaminopentanoate:NAD+ oxidoreductase (deaminating) (EC 1.4.1.12), encoded by myv:G155_23045 or mft:XA26_13190 or myv:G155_19500 or mphl:MPHLCCUG_02125 or myv:G155_01565 or mdu:MDUV_00200 or mft:XA26_12380 or myv:G155_18775 or myv:G155_06265 or mft:XA26_12390 or mft:XA26_32950 or msp:Mspyr1_49580 or myv:G155_02800.
Subsystem: D-Arginine and D-ornithine metabolism

- D-Ribulose5-phosphate <-> D-Arabinose5-phosphate in the cytosol. D-Arabinose-5-Phosphate Aldose-Ketose-Isomerase (EC 5.3.1.13), encoded by rce:RC1_3797.
Subsystem: superpathway of (Kdo)2-lipid A biosynthesis

- beta-D-Glucosyl-2-coumarinate + H2O <-> beta-D-Glucose + 2-Coumarinate in the cytosol. Beta-D-Glucosyl-2-Coumarinate Glucohydrolase (EC 3.2.1.21), encoded by now:GBF35_11770 or mfol:DXT68_14260 or lxy:O159_27230 or noa:BKM31_32915 or myv:G155_12020.
- 5-Hydroxyferuloyl-CoA + S-Adenosyl-L-methionine <-> Sinapoyl-CoA + S-Adenosyl-homocysteine + H+ in the cytosol. S-Adenosyl-L-Methionine:Caffeoyl-Coa 3-O-Methyltransferase (EC 2.1.1.104), encoded by rrs:RoseRS_2965 or opr:Ocepr_0065 or mhd:Marky_1547.
Subsystem: Phenylpropanoid biosynthesis

- (1S,2R,3R,4S,5S,6R)-2,3,4,5,6-pentahydroxycyclohexyl 2-{[N-acetyl-S-(hydroxymethyl)-L-cysteinyl]amino}-2-deoxy-alpha-D-glucopyranoside + NAD <-> S-Formylmycothiol + NADH + H+ in the cytosol. S-(Hydroxymethyl)Mycothiol:Nad+ Oxidoreductase (EC 1.1.1.306), encoded by myv:G155_18675 or bfa:Bfae_21860.
Subsystem: methanol oxidation to carbon dioxide

- Selenide + O-Acetyl-L-serine <-> Selenocysteine + Acetate in the cytosol. O3-Acetyl-L-serine acetate-lyase (adding hydrogen sulfide) (EC 2.5.1.47), encoded by pfla:Pflav_073950 or nfa:PNF1_240 or myv:G155_27395.
Subsystem: superpathway of seleno-compound metabolism

- 3-Hydroxybutanoyl-CoA <-> H2O + Crotonyl-CoA in the cytosol. Atech2 (EC 4.2.1.119, 4.2.1.17, 4.2.1.55), encoded by myv:G155_24340 or mmae:MMARE11_45860 or sdf:ACG33_12435 or myv:G155_22980 or myv:G155_20175 or myv:G155_11180 or mcht:MCHIJ_42380 or mft:XA26_19940 or myv:G155_04835 or myv:G155_19550 or myv:G155_26220 or dih:G7047_23800 or mft:XA26_20470 or myv:G155_06780 or myv:G155_20775 or myv:G155_10745 or myv:G155_24180 or myv:G155_28395 or mft:XA26_47150 or myv:G155_06205 or myv:G155_12375 or myv:G155_04975 or myv:G155_22525 or myv:G155_08930 or mft:XA26_14020 or myv:G155_14235 or amyb:BKN51_03570 or mrh:MycrhN_6191 or dex:HWD60_13890 or mft:XA26_42660 or myv:G155_07005 or mdx:BTO20_24205.
Subsystem: unsaturated, even numbered fatty acid beta-oxidation

- NADPH + FMN + H+ <-> NADP + FMNH2 in the cytosol. FMN reductase (EC 1.5.1.-, 1.5.1.29, 1.5.1.38), encoded by myv:G155_20845 or mbn:Mboo_1660 or psab:PSAB_01565 or arh:AHiyo8_35660.
- NAD + FMNH2 <-> NADH + FMN + H+ in the cytosol. FMNH2:NAD+ oxidoreductase (EC 1.5.1.-, 1.5.1.29, 1.5.1.39), encoded by ldb:Ldb2060 or aak:AA2016_6033.
Subsystem: Butirosin and neomycin biosynthesis

- NAD + CoA + Pyruvate <-> NADH + CO2 + Acetyl-CoA in the cytosol. Pyruvate Dehydrogenase (EC 1.2.1.-, 1.2.1.M10, 1.2.4.1), encoded by sace:GIY23_15780 or mft:XA26_52460 or mft:XA26_41160 or lil:LA_2115 or nag:AArcMg_1569 or por:APT59_12140 or myv:G155_18555 or mft:XA26_41180 or azq:G3580_04380 or ppsl:BJP27_03305 or achr:C2U31_17550 or cap:CLDAP_39200 or mft:XA26_41170 or shy:SHJG_0780.
Subsystem: pyruvate fermentation to acetate and lactate I

- NAD + CoA + 2-Oxoglutarate <-> NADH + CO2 + Succinyl-CoA in the cytosol. 2-Oxoglutarate dehydrogenase complex (EC 1.2.1.M9, 1.2.4.2, 1.8.1.4), encoded by sace:GIY23_15780 or mft:XA26_52460 or lil:LA_2115 or bsd:BLASA_3982 or mft:XA26_37470 or achr:C2U31_17550 or cap:CLDAP_39200 or shy:SHJG_0780.
Subsystem: superpathway of cytosolic glycolysis (plants), pyruvate dehydrogenase and TCA cycle

- Dolichyl phosphate + H+ + GDP-mannose <-> Dolichyl phosphate D-mannose + GDP in the cytosol. GDPmannose:dolichyl-phosphate O-beta-D-mannosyltransferase (EC 2.4.1.83), encoded by myv:G155_17495 or pyw:PYWP30_00685 or mba:Mbar_A1132 or nid:NPIRD3C_0773 or phm:PSMK_18210.
- UDP-glucose + H+ + Dolichyl phosphate <-> Dolichyl beta-D-glucosyl phosphate + UDP in the cytosol. Dolichyl-phosphate beta-glucosyltransferase (EC 2.4.1.117), encoded by pbf:CFX0092_A0658.
Subsystem: N-Glycan biosynthesis

- NADH + O2 + 2 H+ + SALC -> H2O + NAD + CO2 + Catechol in the cytosol. Salicylate Nadh Oxygen Oxidoreductase 1 Hydroxylating Decarboxylating (EC 1.14.13.1), encoded by mft:XA26_29150 or sco:SCO3245 or mdx:BTO20_12830 or boh:AKI39_07430 or mprt:ET475_03595.
Subsystem: Dioxin degradation

- N-(6-Aminohexanoyl)-6-aminohexanoate + H2O <-> 2 Epsilcapramine in the cytosol. N-(6-Aminohexanoyl)-6-aminohexanoate amidohydrolase (EC 3.5.1.46), encoded by ag:BAA05087.
Subsystem: nylon-6 oligomer degradation

- Glu-tRNA(Gln) + H2O + ATP + L-Glutamine <-> Gln-tRNA(Gln) + ADP + Phosphate + L-Glutamate + H+ in the cytosol. Glu-Trna(Gln):L-Glutamine Amido-Ligase(Adp-Forming) (EC 6.3.5.7), encoded by myv:G155_11375 or mdx:BTO20_19130 or myv:G155_11345 or mft:XA26_23380 or msm:MSMEG_0821 or era:ERE_19120.
- Asn-tRNA(Asn) + ADP + Phosphate + L-Glutamate + 2 H+ <-> Asp-tRNA(Asn) + H2O + ATP + L-Glutamine in the cytosol. Asp-tRNA(Asn):L-glutamine amido-ligase (ADP-forming) (EC 6.3.5.6), encoded by myv:G155_11375 or mdx:BTO20_19130 or myv:G155_11345 or mft:XA26_23380 or msm:MSMEG_0821 or era:ERE_19120.
Subsystem: Aminoacyl-tRNA biosynthesis

- N6,N6,O-Trimethylpuromycin-5'-phosphate + Acetyl-CoA -> N-Acetyl-N6,N6,O-tridemethylpuromycin-5'-phosphate + CoA + H+ in the cytosol. rxn03942 (EC 2.3.-.-), encoded by ag:AAA64928.
- N-Acetylpuromycin + H2O <-> Puromycin + Acetate in the cytosol. R05677, encoded by ag:CAA63158.
Subsystem: Puromycin biosynthesis

- Glycerone + Phosphoenolpyruvate -> Pyruvate + Glycerone-phosphate in the cytosol. Phosphoenolpyruvate:glycerone phosphotransferase (EC 2.7.1.121), encoded by rjg:CCGE525_31900 or cstr:CBE89_06235.
Subsystem: glycerol degradation V

- 3-Hydroxybutanoyl-CoA + NADP <-> NADPH + H+ + Acetoacetyl-CoA in the cytosol. (S)-3-Hydroxybutanoyl-CoA:NADP+ oxidoreductase (EC 1.1.1.157, 1.1.1.36), encoded by myv:G155_25845.
Subsystem: acetyl-CoA fermentation to butanoate II

- Molybdopterin + ATP <-> 5'-O-{[({[(5aR,8R,9aR)-2-amino-4-oxo-6-sulfanyl-7-sulfido-3,5,5a,8,9a,10-hexahydro-4H-pyrano[3,2-g]pteridin-8-yl]methoxy}phosphinato)oxy]phosphinato}adenosine + PPi in the cytosol. ATP:molybdopterin adenylyltransferase (EC 2.7.7.75), encoded by cfm:BJL90_13390 or rpne:NCTC8284_03738.
- Molybdate + 5'-O-{[({[(5aR,8R,9aR)-2-amino-4-oxo-6-sulfanyl-7-sulfido-3,5,5a,8,9a,10-hexahydro-4H-pyrano[3,2-g]pteridin-8-yl]methoxy}phosphinato)oxy]phosphinato}adenosine + H+ <-> Mo-molybdopterin + H2O + AMP in the cytosol. Adenylyl-Molybdopterin:Molybdate Molybdate Transferase (Amp-Forming) (EC 2.10.1.1), encoded by iva:Isova_2221 or mft:XA26_52940 or lxl:KDY119_02433 or aai:AARI_04680 or mft:XA26_49020 or nbr:O3I_034690.
Subsystem: molybdenum cofactor biosynthesis

- 4'-Hydroxyacetophenone + NADPH + O2 -> 4-Hydroxyphenylacetate + H2O + NADP in the cytosol. 4-Hydroxyacetophenone Monooxygenase (EC 1.14.13.84), encoded by mft:XA26_03850 or mft:XA26_07900 or gom:D7316_04655.
Subsystem: Bisphenol degradation

- dTDP-3-amino-2,3,6-trideoxy-D-threo-hexopyranos-4-ulose + S-Adenosyl-L-methionine -> dTDP-3-amino-2,3,6-trideoxy-C-methyl-D-erythro-hexopyranos-4-ulose + S-Adenosyl-homocysteine + H+ in the cytosol. rxn04476, encoded by ahm:TL08_05820.
Subsystem: Biosynthesis of vancomycin group antibiotics

- Plasmenylethanolamine + H2O <-> 2-Acyl-1-(1-alkenyl)-sn-glycero-3-phosphate + H+ + Aminoethanol in the cytosol. R07385 (EC 3.1.4.4), encoded by pfg:AB870_00235 or mmai:sS8_2624 or buq:AC233_34115.
Subsystem: Ether lipid metabolism

- Secologanin + Tryptamine -> Strictosidine + H2O in the cytosol. 3-alpha(S)-Strictosidine tryptamine-lyase (EC 4.3.3.2), encoded by lbl:LBL_0235.
Subsystem: Indole alkaloid biosynthesis

- dTDP-4-oxo-6-deoxy-D-glucose -> dTDP 1-ester with (6R)-5,6-dihydro-4-hydroxy-6-methyl-5-oxo-2H-pyran + H2O in the cytosol. rxn04290 (EC 4.2.1.-), encoded by ag:ABV49606.
- dTDP-4-oxo-6-deoxy-D-glucose -> dTDP-3,4-dioxo-2,6-dideoxy-D-glucose + H2O in the cytosol. rxn06929 (EC 4.2.1.-, 4.2.1.159), encoded by ag:ABV49606.
Subsystem: Polyketide sugar unit biosynthesis

- Apoprotein + Octanoyl-ACP <-> Protein N6-(octanoyl)lysine + H+ + ACP in the cytosol. octanoyl-[acp]:protein N6-octanoyltransferase (EC 2.3.1.181), encoded by myv:G155_18345.
Subsystem: Lipoic acid metabolism

- 7alpha,12alpha-Dihydroxy-3-oxochol-4-enoate -> 12alpha-Hydroxy-3-oxochola-4,6-dienoate + H2O in the cytosol. 7alpha,12alpha-dihydroxy-3-oxochol-4-enoate hydro-lyase (EC 4.2.1.106), encoded by ag:AAC45413.
Subsystem: bile acid 7alpha-dehydroxylation

- 6-Oxo-2-hydroxy-7-(4'-chlorophenyl)-3,8,8-trichloroocta-2E,4E,7E- trienoate + H2O -> 2-(4'-Chlorophenyl)-3,3-dichloropropenoate + 2-Hydroxy-3-chloropenta-2,4-dienoate + H+ in the cytosol. rxn06905 (EC 3.7.1.-), encoded by ag:BAM76235.
Subsystem: DDT degradation

- ATP + CoA + Propionate -> PPi + AMP + H+ + Propionyl-CoA in the cytosol. Propionate--Coa Ligase (EC 6.2.1.1, 6.2.1.17), encoded by lok:Loa_02491 or msv:Mesil_1587 or mft:XA26_12180 or rch:RUM_09930 or tcb:TCARB_0218 or myv:G155_27310 or myv:G155_23820.
Subsystem: beta-alanine biosynthesis II

- 2,3-Dihydroxy-2,3-dihydrobenzoate + NAD -> NADH + H+ + 2,3-Dihydroxybenzoate in the cytosol. (2S,3S)-2,3-dihydro-2,3-dihydroxybenzoate:NAD+ oxidoreductase (EC 1.3.1.28), encoded by strr:EKD16_14375.
- Isochorismate -> Pyruvate + SALC in the cytosol. Isochorismate Pyruvate-Lyase (Salicylate-Forming) (EC 4.2.99.21), encoded by myv:G155_19270.
Subsystem: Biosynthesis of siderophore group nonribosomal peptides

- H2O + Trehalose 6-phosphate <-> beta-D-Glucose + beta-D-Glucose 6-phosphate in the cytosol. R06113 (EC 3.2.1.122, 3.2.1.93), encoded by elp:P12B_c3817.
Subsystem: trehalose degradation I (low osmolarity)

- Demethylphosphinothricin + Acetyl-CoA <-> N-Adpt + CoA + H+ in the cytosol. acetyl-CoA:demethylphosphinothricin N-acetyltransferase (EC 2.3.1.-, 2.3.1.183), encoded by ag:CAA35093.
- N-Adpt + H2O + 3 ATP + 2 L-Alanine <-> N-Acetyldemethylphosphinothricin tripeptide + 3 PPi + 3 AMP + 6 H+ in the cytosol. N-acetyldemethylphosphinothricin:L-alanine:L-alanine ligase(AMP-forming), encoded by ag:CAJ14037 or ag:CAJ14039.
Subsystem: Phosphonate and phosphinate metabolism

- 4-Hydroxy-2-ketopimelate <-> Pyruvate + 4-Oxobutanoate in the cytosol. 4-Hydroxy-2-Oxo-Heptandioate Succinate Semialdehyde-Lyase (Pyruvate-Forming) (EC 4.1.2.-, 4.1.2.52), encoded by myv:G155_12065.
Subsystem: 4-hydroxyphenylacetate degradation

- UDP-N-acetylglucosamine + Undecaprenylphosphate <-> Undecaprenyl diphospho N-acetyl-glucosamine + UMP in the cytosol. Udp-N-Acetyl-D-Glucosamine:Undecaprenyl-Phosphate N-Acetyl-D-Glucosamine Phosphotransferase (EC 2.7.8.33), encoded by mft:XA26_43530.
Subsystem: enterobacterial common antigen biosynthesis

- L-Glutamine + Chorismate <-> 2-amino-2-deoxyisochorismic acid + L-Glutamate in the cytosol. (2S)-2-Amino-4-Deoxychorismate:L-Glutamate Aminotransferase (EC 2.6.1.86), encoded by mste:MSTE_00260.
Subsystem: phenazine-1-carboxylate biosynthesis

- GM2 + H2O <-> N-Acetyl-beta-D-galactosamine + GM3 in the cytosol. N-Acetyl-D-galactosaminyl-(N-acetylneuraminyl)-D-galactosyl-D- glucosylceramide N-acetylhexosaminohydrolase (EC 3.2.1.52), encoded by ark:D6B99_12610.
Subsystem: Glycosphingolipid biosynthesis - ganglio series

- 3,5,7,9,11,13,15-Heptaoxo-hexadecanoyl-[acp] <-> 7,9,12-Octaketide intermediate 1 in the cytosol. R09259, encoded by mau:Micau_4017.
Subsystem: Biosynthesis of type II polyketide backbone

- NADPH + Acetyl-CoA + 3 H+ + 3 Malonyl-CoA -> 6-Methylsalicylate + H2O + NADP + 4 CoA + 3 CO2 in the cytosol. Acyl-Coa:Malonyl-Coa C-Acyltransferase (Decarboxylating, Oxoacyl-Reducing, Thioester-Hydrolysing And Cyclizing) (EC 2.3.1.165), encoded by myv:G155_19265.
Subsystem: patulin biosynthesis

- H2O + H+ + 5-Methylthioadenosine <-> 5'-Deoxy-5'-methylthioinosine + NH3 in the cytosol. S-Methyl-5'-Thioadenosine Amidohydrolase (EC 3.5.4.31), encoded by sna:Snas_3755.
Subsystem: S-methyl-5'-thioadenosine degradation III

- ATP + Dephospho-CoA <-> 2'-(5''-triphosphoribosyl)-3'-dephospho-CoA + Adenine in the cytosol. Atp:3'-Dephospho-Coa 5-Triphosphoribosyltransferase (EC 2.4.2.52, 2.7.8.25), encoded by auh:AWM75_07060.
Subsystem: citrate lyase activation

- 2 Flaviolin + NADPH + O2 + H+ -> 3,8'-Biflaviolin + 2 H2O + NADP in the cytosol. flaviolin,NADPH:oxygen oxidoreductase (EC 1.14.21.7), encoded by sen:SACE_1242.
- 2 Flaviolin + NADPH + O2 + H+ -> 3,3'-Biflaviolin + 2 H2O + NADP in the cytosol. flaviolin,NADPH:oxygen oxidoreductase (EC 1.14.21.7), encoded by sen:SACE_1242.
Subsystem: flaviolin dimer and mompain biosynthesis

- O2 + L-Tryptophan + H+ + Cl- + FADH2 <-> (2S)-2-azaniumyl-3-(7-chloro-1H-indol-3-yl)propanoate + 2 H2O + FAD in the cytosol. L-tryptophan:FADH2 oxidoreductase (7-halogenating) (EC 1.14.14.7, 1.14.19.9), encoded by lum:CNR27_04160.
- 1,11-dichloro-12-(beta-D-glucopyranosyl)-12,13-dihydro-5H-indolo[2,3-a]pyrrolo[3,4-c]carbazole-5,7(6H)-dione + H2O <-> Dichloroarcyriaflavin A + beta-D-Glucose in the cytosol. 4'-demethylrebeccamycin D-glucose-lyase (EC 4.3.3.5), encoded by ag:BAC10673.
Subsystem: rebeccamycin biosynthesis

- NH3 + Toxopyrimidine -> (4-amino-2-methylpyrimidin-5-yl)methanaminium + H2O + H+ in the cytosol. 4-amino-5-aminomethyl-2-methylpyrimidine aminohydrolase (EC 3.5.99.2), encoded by myv:G155_15910.
Subsystem: base-degraded thiamine salvage

- 3-Ketolactose + H2O <-> 3-Keto-beta-D-galactose + beta-D-Glucose in the cytosol. 3-Ketolactose Hydrolase (EC 3.2.1.23), encoded by myn:MyAD_22655.
Subsystem: lactose degradation II

- S-Sulfanylglutathione + H2O + O2 -> GSH + H+ + Sulfite in the cytosol. S-sulfanylglutathione:oxygen oxidoreductase (EC 1.13.11.18), encoded by hyn:F9K07_05350.
Subsystem: sulfide oxidation III (persulfide dioxygenase)

- 2-Oxoglutarate + L-Lysine <-> L-Glutamate + 2-Aminoadipate 6-semialdehyde in the cytosol. L-Lysine:2-oxoglutarate 6-aminotransferase (EC 2.6.1.36), encoded by mft:XA26_18090.
Subsystem: L-lysine degradation VI

- 2 Fe2+ [extracellular] <-> 2 Fe2+ [cytosol]. RXN-9458.ce, no gene assigned.
Subsystem: iron reduction and absorption

- 3 H+ + H2S + L-Aspartate4-semialdehyde + 2 Reduced-ferredoxins <-> H2O + Homocysteine + 2 Oxidized-ferredoxins in the cytosol. rxn41427_c (EC 2.8.1.m), no gene assigned.
Subsystem: L-methionine biosynthesis IV (archaea)

- D-Glucose [extracellular] + H+ [extracellular] <-> D-Glucose [cytosol] + H+ [cytosol]. D-glucose transport in via proton symport, no gene assigned.
Subsystem: 1,3-propanediol biosynthesis (engineered)